L-phenylalanine degradation in Sulfitobacter undariae

Class: Amino-acid degradation. Proteins placed by automatic annotation (unreviewed entries).

Other members. Genes: GGR95_000781 (A0A7W6H011)
